Organism: Castor canadensis. Proteins placed by automatic annotation (unreviewed entries).

Sub-pathway: L-serine from 3-phospho-D-glycerate
Step 1 of 3: phosphoglycerate dehydrogenase (EC 1.1.1.95). Genes: Phgdh (A0A8B7WJA3)
  (2R)-3-phosphoglycerate + NAD(+) = 3-phosphooxypyruvate + NADH + H(+) [RHEA:12641]
Step 2 of 3: phosphoserine transaminase (EC 2.6.1.52). Genes: Psat1 (A0A8B7VML3)
  O-phospho-L-serine + 2-oxoglutarate = 3-phosphooxypyruvate + L-glutamate [RHEA:14329]

Pathway: L-serine biosynthesis (amino-acid biosynthesis) in Castor canadensis.
